# Cobalamin transport and metabolism - Marinomonas rhizomae
KEGG pathway mrhi04980
Organism: Marinomonas rhizomae (Prokaryotes > Bacteria > other Gammaproteobacteria > Marinomonas)
Projected from a reference pathway through KEGG orthologs, so not all of it need apply to this organism.
Only part of this genome's gene assignments is listed here.
Class: Organismal Systems > Digestive system

Genes:
* metH (KDW99_09870): 5-methyltetrahydrofolate--homocysteine methyltransferase [K00548; EC 2.1.1.13]
